L-phenylalanine degradation in Caballeronia terrestris

Class: Amino-acid degradation. Proteins placed by automatic annotation (unreviewed entries).

Sub-pathway: acetoacetate and fumarate from L-phenylalanine
Step 4 of 6: homogentisate 1,2-dioxygenase (EC 1.13.11.5). Genes: hmgA (AWB67_00431, A0A158FA15)
  homogentisate + O2 = 4-maleylacetoacetate + H(+) [RHEA:15449]

Not placed at a step:
Other members. Genes: AWB67_00430 (A0A158F9P2), AWB67_06158 (A0A158KN62), AWB67_06186 (A0A158KND1)
